Coenzyme A biosynthesis in Methylococcus geothermalis

Class: Cofactor biosynthesis. Proteins placed by automatic annotation (unreviewed entries).

Sub-pathway: CoA from (R)-pantothenate
Step 1 of 5: pantothenate kinase (EC 2.7.1.33). Genes: coaX (GNH96_09775, A0A858Q8M7)
  (R)-pantothenate + ATP = (R)-4'-phosphopantothenate + ADP + H(+) [RHEA:16373]
Step 3 of 5: phosphopantothenoylcysteine decarboxylase (EC 4.1.1.36); phosphopantothenate--cysteine ligase (CTP) (EC 6.3.2.5). Genes: coaBC (GNH96_00525, A0A858Q458)
  N-[(R)-4-phosphopantothenoyl]-L-cysteine + H(+) = (R)-4'-phosphopantetheine + CO2 [RHEA:16793]
  (R)-4'-phosphopantothenate + L-cysteine + CTP = N-[(R)-4-phosphopantothenoyl]-L-cysteine + CMP + diphosphate + H(+) [RHEA:19397]
Step 4 of 5: pantetheine-phosphate adenylyltransferase (EC 2.7.7.3). Genes: coaD (GNH96_02670, A0A858Q580)
  (R)-4'-phosphopantetheine + ATP + H(+) = 3'-dephospho-CoA + diphosphate [RHEA:19801]
Step 5 of 5: dephospho-CoA kinase (EC 2.7.1.24). Genes: coaE (GNH96_07995, A0A858Q7Y5)
  3'-dephospho-CoA + ATP = ADP + CoA + H(+) [RHEA:18245]
